A KEGG organism pathway
Organism: Phreatobacter stygius (Prokaryotes > Bacteria > Alphaproteobacteria > Phreatobacter)
Projected from a reference pathway through KEGG orthologs, so not all of it need apply to this organism.

Reactions
2-Bromomaleylacetate => 2-Maleylacetate. 2-Bromomaleylacetate + NADH + H+ <=> 2-Maleylacetate + NAD+ + Bromide (R07781, EC 1.3.1.32). Catalysed by maleylacetate reductase: E8M01_14510.
Bromoxynil => 3,5-Dibromo-4-hydroxybenzamide. Bromoxynil + H2O <=> 3,5-Dibromo-4-hydroxybenzamide (R07780, EC 4.2.1.84). Catalysed by nitrile hydratase subunit alpha: nthA (E8M01_05965); nitrile hydratase subunit beta: nthB (E8M01_05970).
3-Fluorocatechol => 2-Fluoro-cis,cis-muconate. 3-Fluorocatechol + Oxygen <=> 2-Fluoro-cis,cis-muconate (R08114, EC 1.13.11.1). Catalysed by catechol 1,2-dioxygenase: E8M01_10135.
5-Fluoromuconolactone => 2-Maleylacetate. 5-Fluoromuconolactone + H2O <=> 2-Maleylacetate + Hydrofluoric acid (R08120, EC 3.1.1.45). Catalysed by carboxymethylenebutenolidase: E8M01_23765.
4-Fluorocatechol => 3-Fluoro-cis,cis-muconate. 4-Fluorocatechol + Oxygen <=> 3-Fluoro-cis,cis-muconate (R08115, EC 1.13.11.1). Catalysed by catechol 1,2-dioxygenase: E8M01_10135.
4-Fluoromuconolactone => 2-Maleylacetate. 4-Fluoromuconolactone + H2O <=> 2-Maleylacetate + Hydrofluoric acid (R08121, EC 3.1.1.45). Catalysed by carboxymethylenebutenolidase: E8M01_23765.

Name of this pathway: Fluorobenzoate degradation - Phreatobacter stygius
KEGG pathway pstg00364
Class: Metabolism > Xenobiotics biodegradation and metabolism
